Protoporphyrin-IX biosynthesis in Romboutsia lituseburensis DSM 797

Class: Porphyrin-containing compound metabolism. Proteins placed by automatic annotation (unreviewed entries).

Sub-pathway: 5-aminolevulinate from L-glutamyl-tRNA(Glu)
Step 1 of 2: glutamyl-tRNA reductase (EC 1.2.1.70). Genes: hemA (SAMN04515677_11627, A0A1G9UBX9)
  (S)-4-amino-5-oxopentanoate + tRNA(Glu) + NADP(+) = L-glutamyl-tRNA(Glu) + NADPH + H(+) [RHEA:12344]
Step 2 of 2: glutamate-1-semialdehyde 2,1-aminomutase (EC 5.4.3.8). Genes: hemL (SAMN04515677_11626, A0A1G9UC21)
  (S)-4-amino-5-oxopentanoate = 5-aminolevulinate [RHEA:14265]

Sub-pathway: coproporphyrinogen-III from 5-aminolevulinate
Step 1 of 4: porphobilinogen synthase (EC 4.2.1.24). Genes: SAMN04515677_1163 (A0A1G9UAQ5)
  2 5-aminolevulinate = porphobilinogen + 2 H2O + H(+) [RHEA:24064]
